Organism: Vireo altiloquus. Proteins placed by automatic annotation (unreviewed entries).

Sub-pathway: 5-aminolevulinate from glycine
Step 1 of 1: 5-aminolevulinate synthase (EC 2.3.1.37). Genes: Alas1 (VIRALT_R11534, A0A7K5LDE6)
  succinyl-CoA + glycine + H(+) = 5-aminolevulinate + CO2 + CoA [RHEA:12921]

Sub-pathway: coproporphyrinogen-III from 5-aminolevulinate
Step 1 of 4: porphobilinogen synthase (EC 4.2.1.24). Genes: Alad (VIRALT_R07989, A0A7K5L348)
  2 5-aminolevulinate = porphobilinogen + 2 H2O + H(+) [RHEA:24064]
Step 3 of 4: uroporphyrinogen-III synthase (EC 4.2.1.75). Genes: Uros (VIRALT_R04107, A0A7K5LPR0)
  hydroxymethylbilane = uroporphyrinogen III + H2O [RHEA:18965]
Step 4 of 4: uroporphyrinogen decarboxylase (EC 4.1.1.37). Genes: Urod (VIRALT_R00858, A0A7K5LC44)
  uroporphyrinogen III + 4 H(+) = coproporphyrinogen III + 4 CO2 [RHEA:19865]
  uroporphyrinogen I + 4 H(+) = coproporphyrinogen I + 4 CO2 [RHEA:31239]

Sub-pathway: protoporphyrinogen-IX from coproporphyrinogen-III (O2 route)
Step 1 of 1: coproporphyrinogen oxidase (EC 1.3.3.3). Genes: Cpox (VIRALT_R02257, A0A7K5LJY3)
  coproporphyrinogen III + O2 + 2 H(+) = protoporphyrinogen IX + 2 CO2 + 2 H2O [RHEA:18257]

Not placed at a step:
Other members. Genes: Hmbs (VIRALT_R14835, A0A7K5L3D7)

Pathway: protoporphyrin-IX biosynthesis (porphyrin-containing compound metabolism) in Vireo altiloquus.
